Pyruvate metabolism in Helicobacter ailurogastricus
Subsystem of EMBL GEMs Helicobacter ailurogastricus, a genome-scale metabolic model of Helicobacter ailurogastricus. It holds 5 reactions and 3 genes.
The model file names no subsystems; reactions are grouped by the subsystem or pathway that their identifiers have in BiGG, VMH, KEGG or MetaCyc, so a group may be only a fragment of its pathway.

1. Acetyl-CoA synthetase (ACS), EC 6.2.1.1
   Acetate + ATP + CoA => Acetyl-CoA + AMP + Diphosphate  (cytosol)

2. Phosphotransacetylase (PTAr), EC 2.3.1.8
   Acetyl-CoA + Phosphate <=> Acetyl phosphate + CoA  (cytosol)
   Genes: pta

3. Oxaloacetate decarboxylase (OAADC), EC 4.1.1.3
   H+ + Oxaloacetate => CO2 + Pyruvate  (cytosol)
   Genes: HAL07_RS02960

4. Alcohol dehydrogenase  reverse rxn  acetaldehyde   ethanol (ALCD2ir), EC 1.1.1.71
   Acetaldehyde + H+ + NADH => Ethanol + NAD+  (cytosol)
   Genes: adhP

5. Alcohol dehydrogenase (ethanol) (ALCD2x), EC 1.1.1.71
   Ethanol + NAD+ <=> Acetaldehyde + H+ + NADH  (cytosol)
   Genes: adhP

Genes: adhP, HAL07_RS02960, pta